1-deoxy-D-xylulose 5-phosphate biosynthesis in Fluviicoccus keumensis

Class: Metabolic intermediate biosynthesis. Proteins placed by automatic annotation (unreviewed entries).

Sub-pathway: 1-deoxy-D-xylulose 5-phosphate from D-glyceraldehyde 3-phosphate and pyruvate
Step 1 of 1: 1-deoxy-D-xylulose-5-phosphate synthase (EC 2.2.1.7). Genes: dxs (EV700_0713, A0A4V6MG13)
  D-glyceraldehyde 3-phosphate + pyruvate + H(+) = 1-deoxy-D-xylulose 5-phosphate + CO2 [RHEA:12605]
